One subsystem of 521392.9 (emmamglass/ProbioticsAndWomensHealth), a genome-scale metabolic model of Helcobacillus massiliensis: 6 reactions and 1 gene.
The model file names no subsystems; reactions are grouped by the subsystem or pathway that their identifiers have in BiGG, VMH, KEGG or MetaCyc, so a group may be only a fragment of its pathway.
Identifiers like brr:C1N80_09620 are KEGG genes, often of other species, which seem to stand in for this genome's matching genes.

1. 2-(2'-methylthio)ethylmalate hydroxymutase, EC 5.4.4.-
   2-(2'-Methylthio)ethylmalate <-> 3-(2'-Methylthio)ethylmalate  (cytosol)
   Genes: brr:C1N80_09620

2. 2-(3'-methylthio)heptylmalate hydroxymutase, EC 5.4.4.-
   2-(7'-Methylthio)heptylmalate <-> 3-(7'-Methylthio)heptylmalate  (cytosol)
   Genes: brr:C1N80_09620

3. 2-(3'-methylthio)butylmalate hydroxymutase, EC 5.4.4.-
   2-(4'-Methylthio)butylmalate <-> 3-(4'-Methylthio)butylmalate  (cytosol)
   Genes: brr:C1N80_09620

4. 2-(3'-methylthio)pentylmalate hydroxymutase, EC 5.4.4.-
   2-(5'-Methylthio)pentylmalate <-> 3-(5'-Methylthio)pentylmalate  (cytosol)
   Genes: brr:C1N80_09620

5. 2-(3'-methylthio)hexylmalate hydroxymutase, EC 5.4.4.-
   2-(6'-Methylthio)hexylmalate <-> 3-(6'-Methylthio)hexylmalate  (cytosol)
   Genes: brr:C1N80_09620

6. 2-(3'-methylthio)propylmalate hydroxymutase, EC 5.4.4.-
   2-(3'-Methylthio)propylmalate <-> 3-(3'-Methylthio)propylmalate  (cytosol)
   Genes: brr:C1N80_09620

Subsystem: Glucosinolate biosynthesis